AGORA2 Anaerostipes hadrus ERR1022288: Citric acid cycle
Organism: Anaerostipes hadrus ERR1022288
9 reactions and 7 genes.

reaction | equation | compartment | EC | gene rule | PMID
Oxaloacetate synthase, reversible | Citrate + CoA + H+ <=> Acetyl-CoA + H2O + Oxaloacetate | cytosol | 2.3.3.1, 2.3.3.3, 4.1.3.7 | ERR1022288.contigs.RAST.CDS.1817 or ERR1022288.contigs.RAST.CDS.1759 | -
phosphoenolpyruvate carboxykinase | ATP + Oxaloacetate <=> ADP + CO2 + Phosphoenolpyruvate | cytosol | 4.1.1.49 | ERR1022288.contigs.RAST.CDS.1322 | -
succinate dehyrdogenase | FADH2 + Ubiquinone-8 <=> FAD + Ubiquinol-8 | cytosol | 1.3.99.1 | ERR1022288.contigs.RAST.CDS.1625 and ERR1022288.contigs.RAST.CDS.1624 | -
fumarate reductase | Fumarate + Menaquinol 8 => Menaquinone 8 + Succinate | cytosol | 1.3.99.1 | ERR1022288.contigs.RAST.CDS.1625 or (ERR1022288.contigs.RAST.CDS.1624 and ERR1022288.contigs.RAST.CDS.1625) | -
succinate dehydrogenase | FAD + Succinate <=> FADH2 + Fumarate | cytosol | 1.3.5.2 | ERR1022288.contigs.RAST.CDS.1624 and ERR1022288.contigs.RAST.CDS.1625 and unknown gene | -
fumarate reductase | 2-Demethylmenaquinol 8 + Fumarate => 2-Demethylmenaquinone 8 + Succinate | cytosol | 1.3.99.1 | ERR1022288.contigs.RAST.CDS.1625 or (ERR1022288.contigs.RAST.CDS.1624 and ERR1022288.contigs.RAST.CDS.1625) | -
succinate dehydrogenase (irreversible) | Ubiquinone-8 + Succinate => Fumarate + Ubiquinol-8 | cytosol | 1.3.5.2 | ERR1022288.contigs.RAST.CDS.1625 or (ERR1022288.contigs.RAST.CDS.1624 and ERR1022288.contigs.RAST.CDS.1625) | -
fumarate reductase | Fumarate + Ubiquinol-8 => Ubiquinone-8 + Succinate | cytosol | 1.3.99.1 | - | -
Fumarase | Fumarate + H2O <=> L-malate | cytosol | 4.2.1.2 | ERR1022288.contigs.RAST.CDS.437 or ERR1022288.contigs.RAST.CDS.438 | -

Genes: ERR1022288.contigs.RAST.CDS.1625, ERR1022288.contigs.RAST.CDS.1624, ERR1022288.contigs.RAST.CDS.437, ERR1022288.contigs.RAST.CDS.438, ERR1022288.contigs.RAST.CDS.1817, ERR1022288.contigs.RAST.CDS.1759, ERR1022288.contigs.RAST.CDS.1322